Organism: Mycobacterium europaeum. Proteins placed by automatic annotation (unreviewed entries).

Sub-pathway: NH(3) and pyruvate from L-alanine
Step 1 of 1: alanine dehydrogenase (EC 1.4.1.1). Genes: ald (BN000_05266, A0A0U1DUS3)
  L-alanine + NAD(+) + H2O = pyruvate + NH4(+) + NADH + H(+) [RHEA:18405]

Pathway: L-alanine degradation via dehydrogenase pathway (amino-acid degradation) in Mycobacterium europaeum.
